Organism: Odoribacter laneus YIT 12061
Category: Metabolite Pathway / Metabolic
Propagated by homology from SMP0002070

Description:
The enzymes involved in the decarboxylation of succinate to propionate are encoded in the Escherichia coli operon. A CoA transferase reaction is catalyzed by YgfH with succinyl CoA and propionyl CoA donating and succinate and propionate accepting. Sbm, sleeping beauty mutase or methylmalonyl-CoA mutase, is an apoenzyme that is activated by binding of adenosylcobalamin. Sbm catalyzes the methylmalonyl CoA mutase reaction. The metabolic function if this pathway is still unknown.

Proteins:
Uncharacterized protein

Genes in the diagram:
HMPREF9449_02590, HMPREF9449_02042, HMPREF9449_01746

Compounds and other labels in the diagram:
3-Hydroxybutyryl-CoA; Adenosylcobalamin; Carbon dioxide; Hydrogen Ion; Methylmalonyl-CoA; Propionic acid; Propionyl-CoA; R-Methylmalonyl-CoA; Succinic acid; Succinyl-CoA

Pathway: Conversion of Succinate to Propanoate (SMP0331407, PW337104)